Mureine biosynthesis in Laceyella sacchari FBKL4.010

Genome GCA_002893785.1 (Bacilli); 11 of 11 orthologous groups present.

- MurA, UDP-N-acetylglucosamine enolpyruvyl transferase (COG0766; EC 2.5.1.7): C1X05_11280 (AUS09341.1, 421 aa), C1X05_16065 (AUS10200.1, 433 aa)
- MurB, UDP-N-acetylmuramate dehydrogenase (COG0812; 1.3.1.98): C1X05_11285 (AUS09342.1, 302 aa)
- MurC, UDP-N-acetylmuramate-alanine ligase (COG0773; EC 6.3.2.8): C1X05_05950 (AUS10389.1, 462 aa)
- MurD, UDP-N-acetylmuramoylalanine-D-glutamate ligase (COG0771; EC 6.3.2.9): C1X05_11300 (AUS09345.1, 458 aa)
- MurE, UDP-N-acetylmuramyl tripeptide synthase (COG0769; EC 6.3.2.13): C1X05_11315 (AUS09346.1, 498 aa)
- MurF, UDP-N-acetylmuramyl pentapeptide synthase (COG0770; EC 6.3.2.10): C1X05_11310 (AUS10475.1, 462 aa)
- Rfe, UDP-N-acetylmuramyl pentapeptide phosphotransferase/UDP-N-acetylglucosamine-1-phosphate transferase (COG0472; EC 2.7.8.13): C1X05_11305 (AUS10474.1, 336 aa)
- MurG, UDP-N-acetylglucosamine:LPS N-acetylglucosamine transferase (COG0707; EC 2.4.1.227): C1X05_02435 (AUS07792.1, 355 aa), C1X05_11290 (AUS09343.1, 370 aa), C1X05_13405 (AUS09726.1, 366 aa)
- MurI, Glutamate racemase (COG0796; EC 5.1.1.3): C1X05_05760 (AUS08381.1, 280 aa)
- DdlA, D-alanine-D-alanine ligase (COG1181; EC 6.3.2.4): C1X05_05850 (AUS08397.1, 365 aa)
- Alr, Alanine racemase (COG0787; EC 5.1.1.1): C1X05_00215 (AUS07436.1, 345 aa), C1X05_01735 (AUS10318.1, 402 aa)
